Acetyl-CoA biosynthesis in Chlamydomonas reinhardtii

Class: Metabolic intermediate biosynthesis. Proteins placed by automatic annotation (unreviewed entries).

Sub-pathway: acetyl-CoA from acetate
Step 1 of 2: acetate kinase (EC 2.7.2.1). Genes: CHLRE_17g709850v5 (A0A2K3CPG8), CHLRE_09g396700v5 (A0A2K3DD53)
  acetate + ATP = acetyl phosphate + ADP [RHEA:11352]
